MapMan bin: RNA biosynthesis > transcriptional regulation (part 2 of 2)
Species: Musa acuminata
Database: MapMan bin assignment (PLAZA 5.0)
Identifier: 15.5
Parent bin: RNA biosynthesis
Child terms with annotated genes: RNA biosynthesis > transcriptional regulation > C2C2 transcription factor superfamily (211); RNA biosynthesis > transcriptional regulation > transcription factor (E2F) (7); RNA biosynthesis > transcriptional regulation > transcription factor (EIL) (18); RNA biosynthesis > transcriptional regulation > transcription factor (GRAS) (73); RNA biosynthesis > transcriptional regulation > transcription factor (HSF) (43); RNA biosynthesis > transcriptional regulation > transcription factor (MADS/AGL) (97); RNA biosynthesis > transcriptional regulation > transcription factor (C2H2-ZF) (230); RNA biosynthesis > transcriptional regulation > transcription factor (C3H-ZF) (53); RNA biosynthesis > transcriptional regulation > transcription factor (NAC) (183); RNA biosynthesis > transcriptional regulation > transcription factor (SBP) (58); RNA biosynthesis > transcriptional regulation > transcription factor (TCP) (48); RNA biosynthesis > transcriptional regulation > MYB  transcription factor superfamily (452); RNA biosynthesis > transcriptional regulation > transcription factor (Trihelix) (44); RNA biosynthesis > transcriptional regulation > transcription factor (TUB) (20); RNA biosynthesis > transcriptional regulation > WRKY transcription factor activity (190); RNA biosynthesis > transcriptional regulation > transcription factor (ARR-B) (13); RNA biosynthesis > transcriptional regulation > transcription factor (AS2/LOB) (78); RNA biosynthesis > transcriptional regulation > transcription factor (ARID) (6); RNA biosynthesis > transcriptional regulation > transcription factor (CAMTA) (9); RNA biosynthesis > transcriptional regulation > transcription factor (ELF3) (5); RNA biosynthesis > transcriptional regulation > transcription factor (GeBP) (12); RNA biosynthesis > transcriptional regulation > transcription factor (PHD) (6); RNA biosynthesis > transcriptional regulation > Homeobox  transcription factor superfamily (213); RNA biosynthesis > transcriptional regulation > transcription factor (bHLH) (356); RNA biosynthesis > transcriptional regulation > transcription factor (S1Fa) (3); RNA biosynthesis > transcriptional regulation > transcription factor (BBR/BPC) (12); RNA biosynthesis > transcriptional regulation > transcription factor (BSD) (14); RNA biosynthesis > transcriptional regulation > transcription factor (VOZ) (5); RNA biosynthesis > transcriptional regulation > transcription factor (OFP) (53); RNA biosynthesis > transcriptional regulation > phosphatase-type transcription factor (DBP) (13); RNA biosynthesis > transcriptional regulation > transcription factor (BZR) (13); RNA biosynthesis > transcriptional regulation > transcription factor (LFY) (1); RNA biosynthesis > transcriptional regulation > transcription factor (LIM) (14); RNA biosynthesis > transcriptional regulation > bZIP  transcription factor superfamily (169); RNA biosynthesis > transcriptional regulation > transcription factor (HRT) (1); RNA biosynthesis > transcriptional regulation > transcription factor (PLATZ) (28); RNA biosynthesis > transcriptional regulation > transcription factor (ULT) (3); RNA biosynthesis > transcriptional regulation > transcription factor (TIFY) (34); RNA biosynthesis > transcriptional regulation > transcription factor (FRS/FRF) (37); RNA biosynthesis > transcriptional regulation > transcription factor (SRS) (9); RNA biosynthesis > transcriptional regulation > transcription factor (SAP) (4); RNA biosynthesis > transcriptional regulation > transcription factor (HUA2) (5); RNA biosynthesis > transcriptional regulation > transcription factor (DPB3) (3); RNA biosynthesis > transcriptional regulation > NF-Y transcription factor complex (45); RNA biosynthesis > transcriptional regulation > B3  transcription factor superfamily (105); RNA biosynthesis > transcriptional regulation > GRF-GIF transcription factor complex (26); RNA biosynthesis > transcriptional regulation > transcriptional repression (59); RNA biosynthesis > transcriptional regulation > transcriptional co-activator (BET/GTE) (15); RNA biosynthesis > transcriptional regulation > transcriptional co-activator (P15) (3); RNA biosynthesis > transcriptional regulation > transcriptional co-regulator (Pirin) (4); RNA biosynthesis > transcriptional regulation > NIN-like  transcription factor superfamily (16); RNA biosynthesis > transcriptional regulation > AP2/ERF  transcription factor superfamily (304); RNA biosynthesis > transcriptional regulation > AHL transcription factor superfamily (64); RNA biosynthesis > transcriptional regulation > transcription factor (TCX/CPP) (8)

RNA biosynthesis > transcriptional regulation > transcription factor (AS2/LOB), continued:
Ma10_g07780, Ma02_g15010, Ma03_g22660

RNA biosynthesis > transcriptional regulation > transcription factor (ARID) (6):
Ma03_g11420, Ma04_g25910, Ma05_g10370, Ma05_g15500, Ma06_g22830, Ma06_g35780

RNA biosynthesis > transcriptional regulation > transcription factor (CAMTA) (9):
Ma02_g02220, Ma03_g08380, Ma03_g22240, Ma05_g23590, Ma06_g11880, Ma08_g00710, Ma08_g08980, Ma08_g10280, Ma09_g01300

RNA biosynthesis > transcriptional regulation > transcription factor (ELF3) (5):
Ma05_g09290, Ma06_g35460, Ma01_g07910, Ma04_g24930, Ma02_g10370

RNA biosynthesis > transcriptional regulation > transcription factor (GeBP) (12):
Ma02_g23420, Ma03_g02080, Ma03_g07050, Ma03_g08410, Ma05_g29670, Ma06_g11500, Ma07_g02120, Ma08_g22920, Ma08_g23910, Ma09_g14790, Ma09_g20900, Ma10_g06270

RNA biosynthesis > transcriptional regulation > transcription factor (PHD) (6):
Ma06_g12770, Ma03_g22800, Ma03_g19760, Ma08_g23580, Ma10_g11180, Ma08_g09520

RNA biosynthesis > transcriptional regulation > Homeobox  transcription factor superfamily (213):
Ma00_g01210, Ma00_g02330, Ma00_g02360, Ma01_g01040, Ma01_g01710, Ma01_g04870, Ma01_g05860, Ma01_g06820, Ma01_g09600, Ma01_g11240, Ma01_g11970, Ma01_g12040, Ma01_g14830, Ma01_g15000, Ma01_g16070, Ma01_g16770, Ma01_g20090, Ma01_g20620, Ma01_g20810, Ma02_g00950, Ma02_g06290, Ma02_g06450, Ma02_g08330, Ma02_g08340, Ma02_g09320,
Ma02_g11850, Ma02_g14880, Ma02_g15040, Ma02_g16540, Ma02_g16890, Ma02_g17830, Ma02_g21280, Ma02_g24900, Ma03_g06140, Ma03_g06540, Ma03_g07650, Ma03_g09320, Ma03_g12140, Ma03_g13000, Ma03_g15230, Ma03_g16090, Ma03_g16420, Ma03_g18210, Ma03_g19900, Ma03_g21200, Ma03_g22390, Ma03_g24370, Ma03_g25080, Ma03_g27410, Ma03_g30440,
Ma03_g32310, Ma04_g00530, Ma04_g01270, Ma04_g02700, Ma04_g03230, Ma04_g04510, Ma04_g06480, Ma04_g06630, Ma04_g07150, Ma04_g07430, Ma04_g07880, Ma04_g12180, Ma04_g13420, Ma04_g13610, Ma04_g14060, Ma04_g14590, Ma04_g14630, Ma04_g14890, Ma04_g19480, Ma04_g20110, Ma04_g23430, Ma04_g23450, Ma04_g24160, Ma04_g27020, Ma04_g28190,
Ma04_g32050, Ma04_g34820, Ma04_g34900, Ma04_g35950, Ma04_g37130, Ma04_g38190, Ma04_g38730, Ma05_g01460, Ma05_g01900, Ma05_g02340, Ma05_g03010, Ma05_g05020, Ma05_g05240, Ma05_g06330, Ma05_g06780, Ma05_g08540, Ma05_g10260, Ma05_g10820, Ma05_g13500, Ma05_g14050, Ma05_g20850, Ma05_g22440, Ma05_g30100, Ma05_g31600, Ma06_g01730,
Ma06_g03870, Ma06_g04380, Ma06_g06250, Ma06_g07610, Ma06_g08780, Ma06_g10650, Ma06_g11790, Ma06_g12120, Ma06_g17450, Ma06_g18820, Ma06_g19530, Ma06_g23540, Ma06_g25560, Ma06_g26230, Ma06_g29010, Ma06_g30610, Ma06_g31880, Ma06_g32310, Ma06_g33400, Ma06_g38370, Ma07_g00200, Ma07_g01070, Ma07_g02340, Ma07_g02510, Ma07_g04160,
Ma07_g05110, Ma07_g05260, Ma07_g07000, Ma07_g07440, Ma07_g08020, Ma07_g08350, Ma07_g08670, Ma07_g09560, Ma07_g11090, Ma07_g11380, Ma07_g11540, Ma07_g12570, Ma07_g14800, Ma07_g14900, Ma07_g15860, Ma07_g19340, Ma07_g19510, Ma07_g20450, Ma07_g22470, Ma07_g27080, Ma07_g27510, Ma07_g28550, Ma07_g28560, Ma07_g28650, Ma08_g01470,
Ma08_g01860, Ma08_g02850, Ma08_g04940, Ma08_g04950, Ma08_g07130, Ma08_g09070, Ma08_g10350, Ma08_g19830, Ma08_g20910, Ma08_g23500, Ma08_g24640, Ma08_g26680, Ma08_g27210, Ma08_g27670, Ma08_g27800, Ma08_g27970, Ma08_g31580, Ma09_g04070, Ma09_g04950, Ma09_g06490, Ma09_g07750, Ma09_g09410, Ma09_g10950, Ma09_g14020, Ma09_g14370,
Ma09_g15100, Ma09_g17750, Ma09_g19200, Ma09_g19600, Ma09_g22080, Ma09_g26830, Ma10_g00380, Ma10_g00720, Ma10_g02360, Ma10_g03700, Ma10_g04750, Ma10_g04930, Ma10_g07760, Ma10_g08360, Ma10_g10440, Ma10_g11300, Ma10_g12990, Ma10_g17830, Ma10_g18820, Ma10_g20440, Ma10_g22500, Ma10_g23350, Ma10_g24710, Ma10_g25630, Ma10_g25860,
Ma10_g26500, Ma10_g27340, Ma10_g28690, Ma10_g29750, Ma10_g30220, Ma10_g30260, Ma11_g03160, Ma11_g04850, Ma11_g07300, Ma11_g10550, Ma11_g19340, Ma11_g20050, Ma11_g24180

RNA biosynthesis > transcriptional regulation > transcription factor (bHLH) (356):
Ma00_g02280, Ma00_g02470, Ma01_g00280, Ma01_g00840, Ma01_g02640, Ma01_g02760, Ma01_g03440, Ma01_g05550, Ma01_g07890, Ma01_g07920, Ma01_g10120, Ma01_g12160, Ma01_g12260, Ma01_g12390, Ma01_g12830, Ma01_g14360, Ma01_g14630, Ma01_g15020, Ma01_g17410, Ma01_g19840, Ma01_g20760, Ma01_g21980, Ma01_g22460, Ma01_g22810, Ma01_g23240,
Ma02_g00910, Ma02_g01370, Ma02_g03210, Ma02_g07380, Ma02_g07780, Ma02_g07980, Ma02_g08030, Ma02_g09300, Ma02_g09310, Ma02_g09520, Ma02_g10360, Ma02_g10480, Ma02_g11480, Ma02_g16200, Ma02_g16270, Ma02_g16490, Ma02_g16690, Ma02_g16710, Ma02_g16980, Ma02_g17120, Ma02_g18320, Ma02_g18870, Ma02_g19840, Ma02_g21930, Ma02_g23120,
Ma02_g23310, Ma02_g24160, Ma02_g24740, Ma02_g24980, Ma02_g25170, Ma03_g00290, Ma03_g00570, Ma03_g01140, Ma03_g01460, Ma03_g02360, Ma03_g03320, Ma03_g04500, Ma03_g06310, Ma03_g06610, Ma03_g06720, Ma03_g06950, Ma03_g09890, Ma03_g10320, Ma03_g10360, Ma03_g10840, Ma03_g11840, Ma03_g13250, Ma03_g14530, Ma03_g15620, Ma03_g16110,
Ma03_g16180, Ma03_g17630, Ma03_g18060, Ma03_g18660, Ma03_g19700, Ma03_g20780, Ma03_g20850, Ma03_g21670, Ma03_g21690, Ma03_g22150, Ma03_g22400, Ma03_g24270, Ma03_g27160, Ma03_g27360, Ma03_g30510, Ma03_g31810, Ma04_g00510, Ma04_g01080, Ma04_g01920, Ma04_g02880, Ma04_g03270, Ma04_g03280, Ma04_g05320, Ma04_g05360, Ma04_g07280,
Ma04_g07960, Ma04_g08700, Ma04_g09100, Ma04_g11130, Ma04_g12690, Ma04_g14560, Ma04_g14990, Ma04_g16140, Ma04_g16400, Ma04_g17530, Ma04_g17980, Ma04_g19280, Ma04_g21870, Ma04_g26000, Ma04_g26180, Ma04_g27680, Ma04_g29590, Ma04_g29760, Ma04_g30630, Ma04_g30910, Ma04_g32490, Ma04_g36060, Ma04_g38300, Ma04_g39230, Ma04_g40120,
Ma05_g01190, Ma05_g02230, Ma05_g02990, Ma05_g05190, Ma05_g06550, Ma05_g08730, Ma05_g09200, Ma05_g15880, Ma05_g17970, Ma05_g19380, Ma05_g20130, Ma05_g20340, Ma05_g20730, Ma05_g21580, Ma05_g22710, Ma05_g23010, Ma05_g24220, Ma05_g24730, Ma05_g25740, Ma05_g26050, Ma05_g27210, Ma05_g27660, Ma05_g28810, Ma05_g30330, Ma05_g30940,
Ma05_g31750, Ma06_g00430, Ma06_g00610, Ma06_g02630, Ma06_g02880, Ma06_g03850, Ma06_g04430, Ma06_g09400, Ma06_g09680, Ma06_g10630, Ma06_g10910, Ma06_g11260, Ma06_g11760, Ma06_g15240, Ma06_g17980, Ma06_g18360, Ma06_g19890, Ma06_g20420, Ma06_g23390, Ma06_g24180, Ma06_g25630, Ma06_g26210, Ma06_g29370, Ma06_g29530, Ma06_g30480,
Ma06_g31780, Ma06_g32270, Ma06_g32320, Ma06_g32610, Ma06_g33060, Ma06_g34270, Ma06_g36710, Ma06_g37230, Ma06_g37600, Ma06_g37700, Ma06_g38080, Ma06_g38110, Ma07_g00790, Ma07_g01740, Ma07_g02820, Ma07_g04040, Ma07_g04290, Ma07_g04810, Ma07_g05680, Ma07_g06450, Ma07_g07300, Ma07_g08910, Ma07_g10540, Ma07_g10610, Ma07_g10700,
Ma07_g10900, Ma07_g11370, Ma07_g11850, Ma07_g12620, Ma07_g13630, Ma07_g14360, Ma07_g14560, Ma07_g14750, Ma07_g15780, Ma07_g16110, Ma07_g19250, Ma07_g21600, Ma07_g22050, Ma07_g22330, Ma07_g22650, Ma07_g22730, Ma07_g22890, Ma07_g24010, Ma07_g24260, Ma07_g24500, Ma07_g24870, Ma07_g26910, Ma07_g28120, Ma07_g28500, Ma07_g29080,
Ma08_g01270, Ma08_g05010, Ma08_g05210, Ma08_g08860, Ma08_g10520, Ma08_g10850, Ma08_g11190, Ma08_g12100, Ma08_g13710, Ma08_g14280, Ma08_g14610, Ma08_g15640, Ma08_g16250, Ma08_g16930, Ma08_g17380, Ma08_g17390, Ma08_g18460, Ma08_g19780, Ma08_g20350, Ma08_g20960, Ma08_g21160, Ma08_g22850, Ma08_g24050, Ma08_g24730, Ma08_g24930,
Ma08_g25290, Ma08_g25740, Ma08_g27020, Ma08_g27190, Ma08_g28960, Ma08_g32450, Ma08_g33520, Ma08_g34470, Ma08_g34780, Ma09_g00560, Ma09_g01000, Ma09_g07040, Ma09_g08430, Ma09_g08670, Ma09_g09230, Ma09_g09380, Ma09_g10630, Ma09_g10920, Ma09_g11660, Ma09_g11690, Ma09_g14430, Ma09_g14550, Ma09_g14780, Ma09_g16530, Ma09_g17480,
Ma09_g17870, Ma09_g17890, Ma09_g19970, Ma09_g20790, Ma09_g21380, Ma09_g22830, Ma09_g23270, Ma09_g23370, Ma09_g23450, Ma09_g25100, Ma09_g26010, Ma09_g27450, Ma09_g28100, Ma09_g28400, Ma09_g28720, Ma09_g28730, Ma09_g29710, Ma10_g00280, Ma10_g02470, Ma10_g02630, Ma10_g03550, Ma10_g04720, Ma10_g05500, Ma10_g05870, Ma10_g06760,
Ma10_g08560, Ma10_g09140, Ma10_g09720, Ma10_g10030, Ma10_g12220, Ma10_g12250, Ma10_g14490, Ma10_g15300, Ma10_g17170, Ma10_g18370, Ma10_g18400, Ma10_g18800, Ma10_g19220, Ma10_g19250, Ma10_g19830, Ma10_g20230, Ma10_g20480, Ma10_g21150, Ma10_g22130, Ma10_g22250, Ma10_g22350, Ma10_g23280, Ma10_g23960, Ma10_g25430, Ma10_g25560,
Ma10_g25740, Ma10_g26280, Ma10_g26460, Ma10_g28930, Ma10_g30230, Ma10_g30740, Ma11_g00280, Ma11_g01400, Ma11_g02640, Ma11_g03740, Ma11_g04740, Ma11_g07870, Ma11_g09210, Ma11_g11640, Ma11_g11790, Ma11_g11950, Ma11_g12550, Ma11_g13250, Ma11_g14610, Ma11_g15180, Ma11_g15440, Ma11_g16060, Ma11_g16400, Ma11_g17150, Ma11_g17930,
Ma11_g19190, Ma11_g19640, Ma11_g19820, Ma11_g21600, Ma11_g21710, Ma11_g25090

RNA biosynthesis > transcriptional regulation > transcription factor (S1Fa) (3):
Ma10_g01350, Ma10_g13330, Ma03_g18970

RNA biosynthesis > transcriptional regulation > transcription factor (BBR/BPC) (12):
Ma02_g16880, Ma02_g23540, Ma04_g23550, Ma04_g31470, Ma05_g03180, Ma05_g26890, Ma06_g12890, Ma06_g36390, Ma09_g15170, Ma09_g24820, Ma10_g25850, Ma11_g09030

RNA biosynthesis > transcriptional regulation > transcription factor (BSD) (14):
Ma01_g07760, Ma02_g18970, Ma03_g19300, Ma03_g20650, Ma03_g26040, Ma03_g31890, Ma05_g25910, Ma06_g02340, Ma06_g04690, Ma06_g05110, Ma08_g05860, Ma08_g07420, Ma08_g26560, Ma10_g12650

RNA biosynthesis > transcriptional regulation > transcription factor (VOZ) (5):
Ma01_g21450, Ma04_g15040, Ma06_g23450, Ma07_g10770, Ma10_g26070

RNA biosynthesis > transcriptional regulation > transcription factor (OFP) (53):
Ma07_g12030, Ma06_g20770, Ma06_g22530, Ma05_g22780, Ma05_g09060, Ma05_g10050, Ma05_g22660, Ma10_g05150, Ma00_g03590, Ma08_g11940, Ma08_g19460, Ma07_g13180, Ma10_g28270, Ma11_g02880, Ma06_g19700, Ma10_g03430, Ma01_g23140, Ma02_g13700, Ma06_g08720, Ma06_g27010, Ma08_g04000, Ma04_g07560, Ma05_g28550, Ma03_g27640, Ma08_g22080,
Ma09_g30290, Ma00_g03570, Ma09_g02580, Ma10_g01540, Ma05_g18190, Ma03_g16310, Ma08_g07670, Ma09_g05480, Ma02_g20660, Ma04_g23510, Ma02_g21780, Ma08_g28410, Ma05_g31990, Ma11_g10260, Ma04_g24770, Ma03_g09630, Ma11_g02860, Ma04_g23520, Ma09_g02570, Ma11_g24590, Ma07_g27470, Ma08_g12200, Ma11_g21990, Ma04_g14000, Ma09_g05360,
Ma03_g32150, Ma06_g33460, Ma01_g16110

RNA biosynthesis > transcriptional regulation > phosphatase-type transcription factor (DBP) (13):
Ma03_g08340, Ma03_g12980, Ma04_g32440, Ma05_g11500, Ma05_g17200, Ma07_g08460, Ma07_g22420, Ma08_g22950, Ma09_g24350, Ma10_g02790, Ma10_g28320, Ma11_g10690, Ma11_g20640

RNA biosynthesis > transcriptional regulation > transcription factor (BZR) (13):
Ma01_g10710, Ma02_g06550, Ma02_g08530, Ma02_g17340, Ma03_g31200, Ma04_g37560, Ma04_g38170, Ma07_g13090, Ma07_g27530, Ma08_g28340, Ma08_g31560, Ma09_g05500, Ma10_g27740

RNA biosynthesis > transcriptional regulation > transcription factor (LFY) (1):
Ma06_g17890

RNA biosynthesis > transcriptional regulation > transcription factor (LIM) (14):
Ma01_g15940, Ma02_g08590, Ma02_g13360, Ma02_g20400, Ma04_g22790, Ma04_g35900, Ma05_g10530, Ma05_g23100, Ma06_g16500, Ma08_g26610, Ma08_g31490, Ma09_g17640, Ma10_g14030, Ma11_g19560

RNA biosynthesis > transcriptional regulation > bZIP  transcription factor superfamily (169):
Ma00_g05020, Ma01_g03400, Ma01_g05130, Ma01_g06330, Ma01_g08300, Ma01_g09000, Ma01_g12980, Ma01_g17020, Ma01_g18760, Ma01_g19670, Ma01_g19720, Ma02_g00460, Ma02_g00520, Ma02_g02530, Ma02_g02830, Ma02_g02920, Ma02_g05440, Ma02_g08440, Ma02_g08720, Ma02_g09420, Ma02_g13090, Ma02_g14450, Ma02_g16070, Ma02_g18990, Ma02_g20610,
Ma02_g22400, Ma03_g00600, Ma03_g02650, Ma03_g03360, Ma03_g06240, Ma03_g06930, Ma03_g08610, Ma03_g10890, Ma03_g12010, Ma03_g20020, Ma03_g20040, Ma03_g23600, Ma03_g23820, Ma03_g23830, Ma03_g25550, Ma03_g26160, Ma03_g26220, Ma03_g29930, Ma03_g30030, Ma03_g32600, Ma04_g00280, Ma04_g02730, Ma04_g03900, Ma04_g04570, Ma04_g05130,
Ma04_g06440, Ma04_g08120, Ma04_g10120, Ma04_g10540, Ma04_g11250, Ma04_g11570, Ma04_g16800, Ma04_g19450, Ma04_g22430, Ma04_g24840, Ma04_g33970, Ma04_g35070, Ma04_g36040, Ma04_g39640, Ma05_g01850, Ma05_g05070, Ma05_g05440, Ma05_g05820, Ma05_g07890, Ma05_g08560, Ma05_g10960, Ma05_g11230, Ma05_g14070, Ma05_g18130, Ma05_g18210,
Ma05_g19030, Ma05_g19160, Ma05_g19490, Ma05_g22610, Ma05_g23510, Ma05_g26820, Ma05_g28000, Ma05_g28570, Ma05_g29500, Ma05_g30630, Ma05_g32010, Ma06_g01870, Ma06_g02820, Ma06_g05830, Ma06_g06920, Ma06_g10240, Ma06_g10540, Ma06_g14590, Ma06_g17390, Ma06_g17510, Ma06_g19490, Ma06_g19670, Ma06_g26180, Ma06_g28620, Ma06_g32210,
Ma06_g33660, Ma06_g34190, Ma06_g38130, Ma07_g00700, Ma07_g03940, Ma07_g07640, Ma07_g08120, Ma07_g09800, Ma07_g20620, Ma07_g21560, Ma07_g26800, Ma08_g05650, Ma08_g07600, Ma08_g10320, Ma08_g11830, Ma08_g22330, Ma08_g22440, Ma08_g22800, Ma08_g23040, Ma08_g24200, Ma08_g29840, Ma08_g30420, Ma08_g34290, Ma09_g00280, Ma09_g02510,
Ma09_g05200, Ma09_g06370, Ma09_g08540, Ma09_g08920, Ma09_g14120, Ma09_g14970, Ma09_g16260, Ma09_g17230, Ma09_g18630, Ma09_g21140, Ma09_g22620, Ma09_g24550, Ma09_g27730, Ma09_g28320, Ma09_g28740, Ma09_g29200, Ma10_g00810, Ma10_g01760, Ma10_g01900, Ma10_g05030, Ma10_g05130, Ma10_g09680, Ma10_g10400, Ma10_g10500, Ma10_g13110,
Ma10_g15920, Ma10_g20680, Ma10_g26990, Ma10_g28600, Ma10_g30440, Ma11_g02950, Ma11_g04880, Ma11_g09670, Ma11_g13030, Ma11_g13690, Ma11_g14220, Ma11_g14510, Ma11_g18680, Ma11_g19080, Ma11_g21970, Ma11_g23470, Ma11_g23520, Ma11_g23650, Ma11_g24520

RNA biosynthesis > transcriptional regulation > transcription factor (HRT) (1):
Ma08_g22620

RNA biosynthesis > transcriptional regulation > transcription factor (PLATZ) (28):
Ma00_g03210, Ma00_g04100, Ma00_g04130, Ma01_g00650, Ma01_g15590, Ma02_g04480, Ma02_g19860, Ma03_g14350, Ma04_g19580, Ma04_g33840, Ma05_g03250, Ma05_g13910, Ma05_g20370, Ma06_g21430, Ma06_g32350, Ma06_g37100, Ma06_g38290, Ma07_g03690, Ma07_g04550, Ma07_g11020, Ma07_g22200, Ma08_g15610, Ma08_g33840, Ma09_g11890, Ma09_g23000,
Ma09_g31340, Ma11_g03970, Ma11_g16380

RNA biosynthesis > transcriptional regulation > transcription factor (ULT) (3):
Ma01_g04180, Ma02_g04790, Ma09_g21580

RNA biosynthesis > transcriptional regulation > transcription factor (TIFY) (34):
Ma08_g07040 Ma10_g03030 Ma07_g15570 Ma03_g09980 Ma06_g32750 Ma07_g12340 Ma08_g27530 Ma07_g21360 Ma05_g05660 Ma10_g18000 Ma08_g24540 Ma09_g13820 Ma09_g09930 Ma07_g01230 Ma02_g10180 Ma04_g09630 Ma10_g31130 Ma08_g18660 Ma08_g25400 Ma06_g03380 Ma11_g08880 Ma09_g26460 Ma04_g38060 Ma03_g05850 Ma03_g16370
Ma07_g01220 Ma03_g02030 Ma06_g32910 Ma05_g04890 Ma05_g24500 Ma02_g14820 Ma09_g15040 Ma01_g15260 Ma02_g23650

RNA biosynthesis > transcriptional regulation > transcription factor (FRS/FRF) (37):
Ma01_g01350, Ma01_g06450, Ma01_g06710, Ma01_g06910, Ma01_g19200, Ma02_g02570, Ma02_g10200, Ma02_g11900, Ma02_g16800, Ma02_g22760, Ma03_g11630, Ma03_g12450, Ma03_g27980, Ma04_g27370, Ma04_g30410, Ma04_g34240, Ma05_g14620, Ma05_g27140, Ma06_g02280, Ma06_g14210, Ma06_g19610, Ma06_g25550, Ma06_g30550, Ma06_g34600, Ma06_g37950,
Ma07_g04960, Ma07_g07760, Ma07_g11240, Ma08_g06190, Ma09_g01940, Ma09_g04360, Ma09_g09650, Ma10_g16280, Ma10_g16430, Ma10_g17810, Ma10_g31110, Ma11_g09680

RNA biosynthesis > transcriptional regulation > transcription factor (SRS) (9):
Ma01_g11920, Ma02_g14150, Ma03_g08530, Ma03_g12290, Ma04_g18540, Ma05_g14330, Ma07_g05830, Ma08_g22860, Ma09_g16170

RNA biosynthesis > transcriptional regulation > transcription factor (SAP) (4):
Ma02_g15550 Ma04_g39530 Ma06_g01820 Ma07_g00410

RNA biosynthesis > transcriptional regulation > transcription factor (HUA2) (5):
Ma03_g28280, Ma04_g11840, Ma06_g17690, Ma09_g24240, Ma10_g12620

RNA biosynthesis > transcriptional regulation > transcription factor (DPB3) (3):
Ma11_g00430 Ma07_g13230 Ma10_g21000

RNA biosynthesis > transcriptional regulation > NF-Y transcription factor complex (45):
Ma00_g03140, Ma01_g12650, Ma02_g14750, Ma02_g15510, Ma02_g23610, Ma03_g00030, Ma03_g04160, Ma03_g11720, Ma03_g24870, Ma03_g30940, Ma04_g03690, Ma04_g04020, Ma04_g11070, Ma04_g13170, Ma04_g34420, Ma04_g34950, Ma04_g38010, Ma04_g38180, Ma05_g02520, Ma05_g17210, Ma05_g29160, Ma05_g30750, Ma06_g04490, Ma06_g18110, Ma06_g37360,
Ma07_g01080, Ma07_g07830, Ma08_g05130, Ma08_g06780, Ma08_g09840, Ma08_g15970, Ma08_g18750, Ma08_g22650, Ma08_g28630, Ma08_g31150, Ma09_g08900, Ma09_g09890, Ma09_g11160, Ma10_g11970, Ma10_g20170, Ma11_g05460, Ma11_g11550, Ma11_g16700, Ma11_g22950, Ma11_g23990

RNA biosynthesis > transcriptional regulation > B3  transcription factor superfamily (105):
Ma00_g03750, Ma01_g03530, Ma01_g13260, Ma01_g13320, Ma01_g14600, Ma01_g21800, Ma01_g22310, Ma02_g01220, Ma02_g09780, Ma02_g11230, Ma02_g12030, Ma02_g21620, Ma02_g24400, Ma03_g00080, Ma03_g05350, Ma03_g09970, Ma03_g13890, Ma03_g20070, Ma03_g22010, Ma03_g24550, Ma03_g30570, Ma03_g32550, Ma03_g33630, Ma04_g02770, Ma04_g03780,
Ma04_g06720, Ma04_g10570, Ma04_g12210, Ma04_g16460, Ma04_g18800, Ma04_g23370, Ma04_g25180, Ma04_g30260, Ma04_g31530, Ma04_g32510, Ma04_g33000, Ma04_g36680, Ma05_g00530, Ma05_g02370, Ma05_g03730, Ma05_g04740, Ma05_g09690, Ma05_g09970, Ma05_g12620, Ma05_g14540, Ma05_g17160, Ma05_g17960, Ma05_g20860, Ma05_g22750, Ma05_g28950,
Ma05_g30280, Ma06_g03150, Ma06_g03440, Ma06_g07830, Ma06_g09030, Ma06_g09690, Ma06_g11390, Ma06_g14250, Ma06_g14680, Ma06_g17950, Ma06_g19660, Ma06_g20210, Ma06_g21170, Ma06_g30810, Ma06_g37460, Ma06_g38940, Ma07_g00090, Ma07_g04720, Ma07_g10790, Ma07_g24510, Ma07_g25770, Ma07_g26830, Ma08_g01610, Ma08_g03730, Ma08_g12160,
Ma08_g13630, Ma08_g13640, Ma08_g14910, Ma08_g15710, Ma08_g17190, Ma08_g17710, Ma08_g24600, Ma09_g02530, Ma09_g07970, Ma09_g08640, Ma09_g13560, Ma09_g17570, Ma09_g19640, Ma09_g21950, Ma09_g23900, Ma09_g30060, Ma10_g04430, Ma10_g12260, Ma10_g15180, Ma10_g16230, Ma10_g19670, Ma10_g26090, Ma11_g01530, Ma11_g02600, Ma11_g05920,
Ma11_g09870, Ma11_g16990, Ma11_g19800, Ma11_g21200, Ma11_g24110

RNA biosynthesis > transcriptional regulation > GRF-GIF transcription factor complex (26):
Ma01_g15340, Ma01_g18580, Ma01_g20750, Ma02_g06600, Ma02_g23770, Ma03_g13640, Ma03_g16030, Ma03_g23910, Ma04_g38790, Ma05_g22580, Ma06_g03010, Ma06_g26200, Ma07_g02290, Ma07_g28610, Ma08_g04830, Ma08_g07510, Ma08_g11800, Ma08_g16520, Ma08_g20310, Ma08_g27250, Ma08_g31100, Ma09_g10380, Ma10_g07490, Ma10_g09750, Ma11_g11210,
Ma11_g19960

RNA biosynthesis > transcriptional regulation > transcriptional repression (59):
Ma01_g01500, Ma01_g03260, Ma01_g05340, Ma01_g08850, Ma01_g09540, Ma01_g23110, Ma02_g01710, Ma02_g05210, Ma02_g10760, Ma02_g17100, Ma02_g20780, Ma02_g22640, Ma03_g02670, Ma03_g14130, Ma03_g16440, Ma03_g17310, Ma03_g31600, Ma04_g01070, Ma04_g04600, Ma04_g05700, Ma04_g09920, Ma04_g11560, Ma04_g12340, Ma04_g14350, Ma04_g23320,
Ma04_g37720, Ma04_g39350, Ma05_g01400, Ma05_g09900, Ma05_g16600, Ma05_g28270, Ma06_g03370, Ma06_g19920, Ma06_g21740, Ma06_g23160, Ma06_g25620, Ma06_g28440, Ma06_g29200, Ma06_g36870, Ma06_g38360, Ma07_g05970, Ma07_g08470, Ma07_g12240, Ma07_g28200, Ma08_g00880, Ma08_g04410, Ma08_g27530, Ma08_g28010, Ma08_g28030, Ma09_g06820,
Ma09_g08990, Ma10_g08610, Ma10_g16160, Ma10_g22160, Ma10_g27860, Ma11_g05110, Ma11_g06540, Ma11_g10090, Ma11_g16540

RNA biosynthesis > transcriptional regulation > transcriptional co-activator (BET/GTE) (15):
Ma03_g00380, Ma10_g16640, Ma01_g09010, Ma03_g02520, Ma07_g09160, Ma08_g08640, Ma04_g34350, Ma02_g22870, Ma10_g27870, Ma08_g34810, Ma03_g02510, Ma08_g29790, Ma08_g01070, Ma01_g05260, Ma11_g10130

RNA biosynthesis > transcriptional regulation > transcriptional co-activator (P15) (3):
Ma06_g20030, Ma08_g30630, Ma08_g05220

RNA biosynthesis > transcriptional regulation > transcriptional co-regulator (Pirin) (4):
Ma03_g02330, Ma03_g10750, Ma09_g01670, Ma10_g17130

RNA biosynthesis > transcriptional regulation > NIN-like  transcription factor superfamily (16):
Ma01_g11360, Ma02_g02550, Ma02_g07760, Ma03_g03070, Ma03_g07760, Ma03_g15290, Ma03_g26430, Ma04_g08650, Ma04_g16480, Ma05_g21510, Ma06_g30420, Ma08_g04220, Ma08_g13900, Ma08_g29460, Ma08_g31120, Ma11_g20740

RNA biosynthesis > transcriptional regulation > AP2/ERF  transcription factor superfamily (304):
Ma04_g17170 Ma05_g04880 Ma09_g03040 Ma04_g23660 Ma07_g22320 Ma07_g17760 Ma03_g31880 Ma08_g30660 Ma08_g01810 Ma09_g10930 Ma03_g04220 Ma01_g16500 Ma06_g14150 Ma09_g14690 Ma09_g05680 Ma07_g00730 Ma07_g03220 Ma05_g10220 Ma04_g39760 Ma09_g13230 Ma09_g07570 Ma01_g14600 Ma08_g17040 Ma06_g06830 Ma04_g02230
Ma02_g24400 Ma03_g08080 Ma03_g02200 Ma10_g14190 Ma06_g03170 Ma07_g21320 Ma06_g33690 Ma11_g05230 Ma05_g06350 Ma10_g10150 Ma04_g32650 Ma05_g29230 Ma11_g03080 Ma03_g02220 Ma11_g22210 Ma05_g22010 Ma08_g23210 Ma01_g17470 Ma02_g22690 Ma03_g05720 Ma03_g08090 Ma07_g00340 Ma04_g30100 Ma07_g16880 Ma03_g12830
Ma08_g13160 Ma11_g13560 Ma11_g14730 Ma09_g29470 Ma00_g00100 Ma08_g29050 Ma03_g03440 Ma07_g28920 Ma04_g06720 Ma11_g10670 Ma07_g05490 Ma06_g03990 Ma10_g06810 Ma01_g00530 Ma03_g09900 Ma05_g26940 Ma04_g09890 Ma10_g30050 Ma10_g21890 Ma07_g20590 Ma09_g04570 Ma04_g24880 Ma04_g04130 Ma03_g19980 Ma03_g31020
Ma06_g34430 Ma05_g13470 Ma10_g19670 Ma07_g07020 Ma09_g12570 Ma08_g11720 Ma02_g21810 Ma08_g09060 Ma04_g11380 Ma05_g05400 Ma05_g15250 Ma05_g24610 Ma03_g13350 Ma10_g14680 Ma09_g20180 Ma04_g39770 Ma08_g24450 Ma08_g19590 Ma00_g00090 Ma00_g02790 Ma02_g06110 Ma01_g21830 Ma04_g38770 Ma05_g27920 Ma09_g21950
Ma04_g33540 Ma11_g25110 Ma02_g13870 Ma07_g13620 Ma07_g20310 Ma10_g17420 Ma02_g09180 Ma06_g16290 Ma09_g13280 Ma08_g17170 Ma07_g09980 Ma06_g01940 Ma01_g15360 Ma09_g13810 Ma10_g19950 Ma10_g01280 Ma06_g28020 Ma05_g11800 Ma07_g09290 Ma08_g00310 Ma06_g06000 Ma08_g06680 Ma04_g20160 Ma01_g20010 Ma10_g04290
Ma06_g15710 Ma05_g26400 Ma09_g11100 Ma10_g17490 Ma03_g12080 Ma04_g03780 Ma05_g04410 Ma05_g09690 Ma04_g12860 Ma04_g13820 Ma04_g35580 Ma05_g07030 Ma10_g15560 Ma03_g04940 Ma11_g09230 Ma09_g29170 Ma09_g17460 Ma05_g12300 Ma11_g23940 Ma08_g27240 Ma09_g20250 Ma10_g30380 Ma01_g11520 Ma00_g00750 Ma03_g20320
Ma02_g23280 Ma07_g18010 Ma08_g21820 Ma03_g12670 Ma10_g01420 Ma05_g23440 Ma11_g03090 Ma06_g27470 Ma06_g28770 Ma08_g20930 Ma11_g14400 Ma04_g12050 Ma04_g06840 Ma03_g01200 Ma11_g23280 Ma04_g21570 Ma05_g25230 Ma03_g30570 Ma09_g16130 Ma04_g26920 Ma05_g30390 Ma07_g06960 Ma08_g19170 Ma11_g19990 Ma02_g22170
Ma08_g16090 Ma11_g19360 Ma05_g30220 Ma07_g20810 Ma10_g24030 Ma09_g01840 Ma03_g12840 Ma08_g08810 Ma04_g25180 Ma02_g17400 Ma08_g21180 Ma08_g10740 Ma08_g07830 Ma02_g07830 Ma11_g23130 Ma04_g06670 Ma08_g19810 Ma08_g33940 Ma02_g19520 Ma07_g23450 Ma08_g03470 Ma06_g01950 Ma06_g32580 Ma10_g26910 Ma09_g23050
Ma10_g21410 Ma07_g14120 Ma03_g22010 Ma10_g27640 Ma11_g05920 Ma04_g21160 Ma03_g24970 Ma09_g04220 Ma04_g24150 Ma10_g26420 Ma03_g06890 Ma10_g19030 Ma07_g10500 Ma06_g14870 Ma02_g09470 Ma06_g11920 Ma06_g34820 Ma01_g21800 Ma02_g23680 Ma06_g08120 Ma10_g31080 Ma04_g31420 Ma08_g31000 Ma03_g09270 Ma01_g05980
Ma09_g13730 Ma06_g12340 Ma03_g05830 Ma10_g05420 Ma09_g20000 Ma03_g23580 Ma11_g20400 Ma05_g31650 Ma11_g14800 Ma04_g34640 Ma03_g30480 Ma04_g04460 Ma06_g30280 Ma04_g32660 Ma01_g19330 Ma03_g22420 Ma04_g12040 Ma09_g22060 Ma01_g23350 Ma07_g03740 Ma11_g09750 Ma07_g16410 Ma03_g01540 Ma06_g11390 Ma10_g18620
Ma04_g05560 Ma06_g13250 Ma02_g11270 Ma02_g12320 Ma06_g19400 Ma06_g03150 Ma06_g36350 Ma11_g19320 Ma04_g35180 Ma08_g01560 Ma04_g09020 Ma02_g23750 Ma08_g19600 Ma08_g19350 Ma04_g05550 Ma03_g30750 Ma08_g15710 Ma09_g08440 Ma06_g09740 Ma11_g18300 Ma04_g20370 Ma02_g02820 Ma03_g29600 Ma06_g24790 Ma07_g28590
Ma10_g29800 Ma02_g09210 Ma05_g07160 Ma11_g09960 Ma06_g04410 Ma08_g17710 Ma03_g16040 Ma03_g22720 Ma05_g23760 Ma09_g17490 Ma02_g13710 Ma11_g14850 Ma04_g06190 Ma03_g33690 Ma03_g00160 Ma04_g21170 Ma03_g00240 Ma04_g06130 Ma06_g11180 Ma06_g01010 Ma04_g31090 Ma10_g10600 Ma09_g05160 Ma10_g12340 Ma05_g12310
Ma05_g09680 Ma09_g01560 Ma02_g00070 Ma03_g09870

RNA biosynthesis > transcriptional regulation > AHL transcription factor superfamily (64):
Ma03_g03520, Ma08_g09400, Ma11_g19630, Ma07_g10420, Ma05_g23050, Ma06_g22710, Ma04_g25830, Ma05_g03230, Ma01_g13100, Ma01_g03590, Ma05_g21950, Ma06_g05020, Ma08_g11170, Ma06_g06610, Ma09_g11980, Ma03_g17760, Ma02_g11650, Ma03_g03100, Ma09_g28920, Ma07_g22100, Ma06_g02790, Ma02_g22140, Ma11_g03780, Ma10_g02310, Ma11_g20370,
Ma01_g13110, Ma03_g28610, Ma02_g06700, Ma07_g22160, Ma04_g36510, Ma07_g14930, Ma02_g05050, Ma06_g05010, Ma03_g16800, Ma02_g18200, Ma01_g02030, Ma02_g05080, Ma07_g06590, Ma05_g13860, Ma07_g20400, Ma11_g05800, Ma10_g15500, Ma10_g08750, Ma08_g24110, Ma04_g22850, Ma05_g03220, Ma03_g11050, Ma03_g06710, Ma08_g15560, Ma05_g31080,
Ma05_g26180, Ma09_g11930, Ma11_g22630, Ma03_g14180, Ma10_g30140, Ma03_g02860, Ma06_g00550, Ma02_g06070, Ma10_g02660, Ma04_g33800, Ma01_g21570, Ma06_g14930, Ma09_g23840, Ma09_g18760

RNA biosynthesis > transcriptional regulation > transcription factor (TCX/CPP) (8):
Ma06_g28480, Ma02_g18810, Ma02_g11050, Ma08_g20510, Ma09_g10230, Ma03_g32750, Ma09_g06150, Ma09_g26110
